Fatty acid biosynthesis - Halobacterium salinarum NRC-1
KEGG pathway hal00061
Organism: Halobacterium salinarum NRC-1 (Prokaryotes > Archaea > Methanobacteriota > Halobacterium)
Projected from a reference pathway through KEGG orthologs, so not all of it need apply to this organism.
Class: Metabolism > Lipid metabolism

[Reactions]
* Acetoacetyl-[acp] <=> (3R)-3-Hydroxybutanoyl-[acyl-carrier protein]. (3R)-3-Hydroxybutanoyl-[acyl-carrier protein] + NADP+ <=> Acetoacetyl-[acp] + NADPH + H+ (R04533, EC 1.1.1.100). Catalysed by 3-oxoacyl-[acyl-carrier protein] reductase: oxrA (VNG_2158G).
* 3-Oxohexanoyl-[acp] <=> (3R)-3-Hydroxyhexanoyl-[acyl-carrier protein]. (3R)-3-Hydroxyhexanoyl-[acyl-carrier protein] + NADP+ <=> 3-Oxohexanoyl-[acp] + NADPH + H+ (R04953, EC 1.1.1.100). Catalysed by 3-oxoacyl-[acyl-carrier protein] reductase: oxrA.
* 3-Oxooctanoyl-[acp] <=> (3R)-3-Hydroxyoctanoyl-[acyl-carrier protein]. (3R)-3-Hydroxyoctanoyl-[acyl-carrier protein] + NADP+ <=> 3-Oxooctanoyl-[acp] + NADPH + H+ (R04536, EC 1.1.1.100). Catalysed by 3-oxoacyl-[acyl-carrier protein] reductase: oxrA.
* 3-Oxodecanoyl-[acp] <=> (3R)-3-Hydroxydecanoyl-[acyl-carrier protein]. (3R)-3-Hydroxydecanoyl-[acyl-carrier protein] + NADP+ <=> 3-Oxodecanoyl-[acp] + NADPH (R04534, EC 1.1.1.100). Catalysed by 3-oxoacyl-[acyl-carrier protein] reductase: oxrA.
* 3-Oxododecanoyl-[acp] <=> (3R)-3-Hydroxydodecanoyl-[acyl-carrier protein]. (3R)-3-Hydroxydodecanoyl-[acyl-carrier protein] + NADP+ <=> 3-Oxododecanoyl-[acp] + NADPH + H+ (R04964, EC 1.1.1.100). Catalysed by 3-oxoacyl-[acyl-carrier protein] reductase: oxrA.
* 3-Oxotetradecanoyl-[acp] <=> (3R)-3-Hydroxytetradecanoyl-[acyl-carrier protein]. (3R)-3-Hydroxytetradecanoyl-[acyl-carrier protein] + NADP+ <=> 3-Oxotetradecanoyl-[acp] + NADPH + H+ (R04566, EC 1.1.1.100). Catalysed by 3-oxoacyl-[acyl-carrier protein] reductase: oxrA.
* 3-Oxohexadecanoyl-[acp] <=> (3R)-3-Hydroxypalmitoyl-[acyl-carrier protein]. (3R)-3-Hydroxypalmitoyl-[acyl-carrier protein] + NADP+ <=> 3-Oxohexadecanoyl-[acp] + NADPH + H+ (R04543, EC 1.1.1.100). Catalysed by 3-oxoacyl-[acyl-carrier protein] reductase: oxrA.
* Acetyl-CoA <=> Malonyl-CoA. ATP + Acetyl-CoA + HCO3- <=> ADP + Orthophosphate + Malonyl-CoA (R00742, EC 6.4.1.2). Catalysed by acetyl-CoA/propionyl-CoA/long-chain acyl-CoA carboxylase, biotin carboxylase, biotin carboxyl carrier protein: acc (VNG_1532G).
* Hexadecanoic acid => Palmitoyl-CoA. ATP + Hexadecanoic acid + CoA <=> AMP + Palmitoyl-CoA + Diphosphate (R01280, EC 6.2.1.3). Catalysed by long-chain-fatty-acid---CoA ligase: VNG_1339C, lfl2 (VNG_2071G).
* 3-Oxoacyl-[acyl-carrier protein] <=> (3R)-3-Hydroxyacyl-[acyl-carrier protein]. (3R)-3-Hydroxyacyl-[acyl-carrier protein] + NADP+ <=> 3-Oxoacyl-[acyl-carrier protein] + NADPH + H+ (R02767, EC 1.1.1.100). Catalysed by 3-oxoacyl-[acyl-carrier protein] reductase: oxrA.
* 3-Oxostearoyl-[acp] <=> (3R)-3-Hydroxyoctadecanoyl-[acyl-carrier protein]. 3-Oxostearoyl-[acp] + NADPH + H+ <=> (3R)-3-Hydroxyoctadecanoyl-[acyl-carrier protein] + NADP+ (R07763, EC 1.1.1.100). Catalysed by 3-oxoacyl-[acyl-carrier protein] reductase: oxrA.
* Long-chain fatty acid => Long-chain acyl-CoA. ATP + Long-chain fatty acid + CoA <=> AMP + Diphosphate + Long-chain acyl-CoA (R00390, EC 6.2.1.3). Catalysed by long-chain-fatty-acid---CoA ligase: VNG_1339C, lfl2.

[Modules complete in this genome]
* beta-Oxidation, acyl-CoA synthesis (M00086)
